AGORA2 Bacteroides fragilis ERR2221134: Cell wall biosynthesis
Organism: Bacteroides fragilis ERR2221134
40 reactions and 22 genes.

1. D-alanine-polyphosphoribitol ligase (ALAPGPL)
   45 D-alanine + 45 ATP + Prenol-45n teichoic acid -> 45 AMP + 45 H2O + 45 Diphosphate + Prenol-45n teichoic acid-alanine substituted  (cytosol)
   Genes: ERR2221134.contigs.RAST.CDS.2288 and unknown genes

2. glucosamine-1-phosphate N-acetyltransferase (G1PACT), EC 2.3.1.157
   Acetyl-CoA + D-Glucosamine 1-phosphate -> N-Acetyl-D-glucosamine 1-phosphate + CoA + H+  (cytosol)

3. glutamine synthetase (uaaAgld) (GLNSP1), EC 6.3.1.2
   ATP + Ammonium + Undecaprenyl-diphospho-N-acetylmuramoyl-(N-acetylglucosamine)-L-alanyl-D-glutamyl-L-lysyl-D-alanyl-D-alanine -> ADP + H+ + phosphate + Undecaprenyl-diphospho-N-acetylmuramoyl-(N-acetylglucosamine)-L-alanyl-D-glutaminyl-L-lysyl-D-alanyl-D-alanine  (cytosol)
   Genes: ERR2221134.contigs.RAST.CDS.4005

4. phosphoglucosamine mutase (PGAMT), EC 5.4.2.10
   D-Glucosamine 1-phosphate <-> D-Glucosamine 6-phosphate  (cytosol)
   Genes: ERR2221134.contigs.RAST.CDS.2515

5. Polyglycerol-phosphate alpha-glucosyltransferase (PGPGT)
   Prenol-45n teichoic acid + 45 UDPglucose <-> 45 H+ + Prenol-45n teichoic acid-glucose substituted + 45 UDP  (cytosol)
   Genes: ERR2221134.contigs.RAST.CDS.2735

6. dTDP-4-amino-4,6-dideoxy-D-glucose transaminase (TDPAGTA), EC 2.6.1.59
   dTDP-4-dehydro-6-deoxy-alpha-D-glucose(2-) + L-glutamate -> 2-Oxoglutarate + dTDP-4-amino-4,6-dideoxy-D-galactose  (cytosol)
   Genes: ERR2221134.contigs.RAST.CDS.681

7. DTDP-4-Dehydrorhamnose 3, 5-Epimerase (TDPDRE), EC 5.1.3.13
   dTDP-4-dehydro-6-deoxy-alpha-D-glucose(2-) -> dTDP-4-dehydro-6-deoxy-L-mannose(2-)  (cytosol)
   Genes: ERR2221134.contigs.RAST.CDS.779 or ERR2221134.contigs.RAST.CDS.1732 or ERR2221134.contigs.RAST.CDS.4050 or ERR2221134.contigs.RAST.CDS.2738 or ERR2221134.contigs.RAST.CDS.678

8. Myristoyl-lipoteichoic acid synthesis n=24 linked glucose substituted (TECA2S140)
   Myristoyllipoteichoic acid (n=24), linked, unsubstituted + 24 UDPglucose <-> 24 H+ + Myristoyllipoteichoic acid (n=24), linked, glucose substituted + 24 UDP  (cytosol)
   Genes: ERR2221134.contigs.RAST.CDS.2735

9. Palmitoyl-lipoteichoic acid synthesis n=24 linked glucose substituted (TECA2S160)
   Palmitoyllipoteichoic acid (n=24), linked, unsubstituted + 24 UDPglucose <-> 24 H+ + Palmitoyllipoteichoic acid (n=24), linked, glucose substituted + 24 UDP  (cytosol)
   Genes: ERR2221134.contigs.RAST.CDS.2735

10. Stearoyl-lipoteichoic acsd synthesis n=24 linked glucose substituted (TECA2S180)
   Stearoyllipoteichoic acid (n=24), linked, unsubstituted + 24 UDPglucose <-> 24 H+ + Stearoyllipoteichoic acid (n=24), linked, glucose substituted + 24 UDP  (cytosol)
   Genes: ERR2221134.contigs.RAST.CDS.2735

11. Anteisopentadecanoyl-lipoteichoic acid synthesis n=24 linked glucose substituted (TECA2SAI15)
   Anteisopentadecanoyllipoteichoic acid (n=24), linked, unsubstituted + 24 UDPglucose <-> Anteisopentadecanoyllipoteichoic acid (n=24), linked, glucose substituted + 24 H+ + 24 UDP  (cytosol)
   Genes: ERR2221134.contigs.RAST.CDS.2735

12. Anteisoheptadecanoyl-lipoteichoic acid synthesis n=24 linked glucose substituted (TECA2SAI17)
   Anteisoheptadecanoyllipoteichoic acid (n=24), linked, unsubstituted + 24 UDPglucose <-> Anteisoheptadecanoyllipoteichoic acid (n=24), linked, glucose substituted + 24 H+ + 24 UDP  (cytosol)
   Genes: ERR2221134.contigs.RAST.CDS.2735

13. Isotetradecanoyl-lipoteichoic acid synthesis n=24 linked glucose substituted (TECA2SI14)
   Isotetradecanoyllipoteichoic acid (n=24), linked, unsubstituted + 24 UDPglucose <-> 24 H+ + Isotetradecanoyllipoteichoic acid (n=24), linked, glucose substituted + 24 UDP  (cytosol)
   Genes: ERR2221134.contigs.RAST.CDS.2735

14. Isopentadecanoyl-lipoteichoic acid synthesis n=24 linked glucose substituted (TECA2SI15)
   Isopentadecanoyllipoteichoic acid (n=24), linked, unsubstituted + 24 UDPglucose <-> 24 H+ + Isopentadecanoyllipoteichoic acid (n=24), linked, glucose substituted + 24 UDP  (cytosol)
   Genes: ERR2221134.contigs.RAST.CDS.2735

15. Isohexadecanoyl-lipoteichoic acid synthesis n=24 linked glucose substituted (TECA2SI16)
   Isohexadecanoyllipoteichoic acid (n=24), linked, unsubstituted + 24 UDPglucose <-> 24 H+ + Isohexadecanoyllipoteichoic acid (n=24), linked, glucose substituted + 24 UDP  (cytosol)
   Genes: ERR2221134.contigs.RAST.CDS.2735

16. Isoheptadecanoyl-lipoteichoic acid synthesis n=24 linked glucose substituted (TECA2SI17)
   Isoheptadecanoyllipoteichoic acid (n=24), linked, unsubstituted + 24 UDPglucose <-> 24 H+ + Isoheptadecanoyllipoteichoic acid (n=24), linked, glucose substituted + 24 UDP  (cytosol)
   Genes: ERR2221134.contigs.RAST.CDS.2735

17. myristoyl-lipoteichoic acid synthesis (n=24), linked, N-acetylglucosamine substituted (TECA5S140), EC 2.7.8.-
   Myristoyllipoteichoic acid (n=24), linked, unsubstituted + 24 UDP-N-acetyl-alpha-D-glucosamine(2-) <-> 24 H+ + Myristoyllipoteichoic acid (n=24), linked, N-acetyl-D-glucosamine + 24 UDP  (cytosol)
   Genes: ERR2221134.contigs.RAST.CDS.1461 or ERR2221134.contigs.RAST.CDS.2726

18. palmitoyl-lipoteichoic acid synthesis (n=24), linked, N-acetylglucosamine substituted (TECA5S160), EC 2.7.8.-
   Palmitoyllipoteichoic acid (n=24), linked, unsubstituted + 24 UDP-N-acetyl-alpha-D-glucosamine(2-) <-> 24 H+ + Palmitoyllipoteichoic acid (n=24), linked, N-acetyl-D-glucosamine + 24 UDP  (cytosol)
   Genes: ERR2221134.contigs.RAST.CDS.2726 or ERR2221134.contigs.RAST.CDS.1461

19. stearoyl-lipoteichoic acid synthesis (n=24), linked, N-acetylglucosamine substituted (TECA5S180), EC 2.7.8.-
   Stearoyllipoteichoic acid (n=24), linked, unsubstituted + 24 UDP-N-acetyl-alpha-D-glucosamine(2-) <-> 24 H+ + Stearoyllipoteichoic acid (n=24), linked, N-acetyl-D-glucosamine + 24 UDP  (cytosol)
   Genes: ERR2221134.contigs.RAST.CDS.2726 or ERR2221134.contigs.RAST.CDS.1461

20. anteisopentadecanoyl-lipoteichoic acid synthesis (n=24), linked, N-acetylglucosamine substituted (TECA5SAI15), EC 2.7.8.-
   Anteisopentadecanoyllipoteichoic acid (n=24), linked, unsubstituted + 24 UDP-N-acetyl-alpha-D-glucosamine(2-) <-> Anteisopentadecanoyllipoteichoic acid (n=24), linked, N-acetyl-D-glucosamine + 24 H+ + 24 UDP  (cytosol)
   Genes: ERR2221134.contigs.RAST.CDS.2726 or ERR2221134.contigs.RAST.CDS.1461

21. anteisoheptadecanoyl-lipoteichoic acid synthesis (n=24), linked, N-acetylglucosamine substituted (TECA5SAI17), EC 2.7.8.-
   Anteisoheptadecanoyllipoteichoic acid (n=24), linked, unsubstituted + 24 UDP-N-acetyl-alpha-D-glucosamine(2-) <-> Anteisoheptadecanoyllipoteichoic acid (n=24), linked, N-acetyl-D-glucosamine + 24 H+ + 24 UDP  (cytosol)
   Genes: ERR2221134.contigs.RAST.CDS.2726 or ERR2221134.contigs.RAST.CDS.1461

22. isotetradecanoyl-lipoteichoic acid synthesis (n=24), linked, N-acetylglucosamine substituted (TECA5SI14), EC 2.7.8.-
   Isotetradecanoyllipoteichoic acid (n=24), linked, unsubstituted + 24 UDP-N-acetyl-alpha-D-glucosamine(2-) <-> 24 H+ + Isotetradecanoyllipoteichoic acid (n=24), linked, N-acetyl-D-glucosamine + 24 UDP  (cytosol)
   Genes: ERR2221134.contigs.RAST.CDS.2726 or ERR2221134.contigs.RAST.CDS.1461

23. isopentadecanoyl-lipoteichoic acid synthesis (n=24), linked, N-acetylglucosamine substituted (TECA5SI15), EC 2.7.8.-
   Isopentadecanoyllipoteichoic acid (n=24), linked, unsubstituted + 24 UDP-N-acetyl-alpha-D-glucosamine(2-) <-> 24 H+ + Isopentadecanoyllipoteichoic acid (n=24), linked, N-acetyl-D-glucosamine + 24 UDP  (cytosol)
   Genes: ERR2221134.contigs.RAST.CDS.2726 or ERR2221134.contigs.RAST.CDS.1461

24. isohexadecanoyl-lipoteichoic acid synthesis (n=24), linked, N-acetylglucosamine substituted (TECA5SI16), EC 2.7.8.-
   Isohexadecanoyllipoteichoic acid (n=24), linked, unsubstituted + 24 UDP-N-acetyl-alpha-D-glucosamine(2-) <-> 24 H+ + Isohexadecanoyllipoteichoic acid (n=24), linked, N-acetyl-D-glucosamine + 24 UDP  (cytosol)
   Genes: ERR2221134.contigs.RAST.CDS.1461 or ERR2221134.contigs.RAST.CDS.2726

25. isoheptadecanoyl-lipoteichoic acid synthesis (n=24), linked, N-acetylglucosamine substituted (TECA5SI17), EC 2.7.8.-
   Isoheptadecanoyllipoteichoic acid (n=24), linked, unsubstituted + 24 UDP-N-acetyl-alpha-D-glucosamine(2-) <-> 24 H+ + Isoheptadecanoyllipoteichoic acid (n=24), linked, N-acetyl-D-glucosamine + 24 UDP  (cytosol)
   Genes: ERR2221134.contigs.RAST.CDS.2726 or ERR2221134.contigs.RAST.CDS.1461

26. UDP-N-acetylenolpyruvoylglucosamine reductase (UAPGR), EC 1.1.1.158
   H+ + NADPH + UDP-N-acetyl-3-O-(1-carboxyvinyl)-D-glucosamine -> NADP+ + UDP-N-acetylmuramate  (cytosol)
   Genes: ERR2221134.contigs.RAST.CDS.855

27. UDP-N-acetylmuramoyl-L-alanine synthetase (UAMAS), EC 6.3.2.8
   L-alanine + ATP + UDP-N-acetylmuramate -> ADP + H+ + phosphate + UDP-N-acetylmuramoyl-L-alanine  (cytosol)
   Genes: ERR2221134.contigs.RAST.CDS.1910

28. UDP-N-acetylmuramoyl-L-alanyl-D-glutamate synthetase (UAMAGS), EC 6.3.2.9
   ATP + D-Glutamate + UDP-N-acetylmuramoyl-L-alanine -> ADP + H+ + phosphate + UDP-N-acetylmuramoyl-L-alanyl-D-glutamate  (cytosol)
   Genes: ERR2221134.contigs.RAST.CDS.1913

29. UDP-N-acetylmuramoyl-L-alanyl-D-glutamyl-meso-2,6-diaminopimelate synthetase (UAAGDS), EC 6.3.2.13
   meso-2,6-Diaminoheptanedioate + ATP + UDP-N-acetylmuramoyl-L-alanyl-D-glutamate -> ADP + H+ + phosphate + UDP-N-acetylmuramoyl-L-alanyl-D-gamma-glutamyl-meso-2,6-diaminopimelate  (cytosol)
   Genes: ERR2221134.contigs.RAST.CDS.1915

30. UDP-N-acetylmuramoyl-L-alanyl-D-glutamyl-meso-2,6-diaminopimeloyl-D-alanyl-D-alanine synthetase (UGMDDS), EC 6.3.2.15
   D-Alanyl-D-alanine + ATP + UDP-N-acetylmuramoyl-L-alanyl-D-gamma-glutamyl-meso-2,6-diaminopimelate -> ADP + H+ + phosphate + UDP-N-acetylmuramoyl-L-alanyl-D-glutamyl-meso-2,6-diaminopimeloyl-D-alanyl-D-alanine  (cytosol)

31. phospho-N-acetylmuramoyl-pentapeptide-transferase (meso-2,6-diaminopimelate) (PAPPT3), EC 2.7.8.13
   Undecaprenyl phosphate + UDP-N-acetylmuramoyl-L-alanyl-D-glutamyl-meso-2,6-diaminopimeloyl-D-alanyl-D-alanine -> Undecaprenyl-diphospho-N-acetylmuramoyl-L-alanyl-D-glutamyl-meso-2,6-diaminopimeloyl-D-alanyl-D-alanine + UMP  (cytosol)
   Genes: ERR2221134.contigs.RAST.CDS.1914

32. UDP-N-acetylglucosamine-N-acetylmuramyl-(pentapeptide)pyrophosphoryl-undecaprenol N-acetylglucosamine transferase (UAGPT3), EC 2.4.1.227
   UDP-N-acetyl-alpha-D-glucosamine(2-) + Undecaprenyl-diphospho-N-acetylmuramoyl-L-alanyl-D-glutamyl-meso-2,6-diaminopimeloyl-D-alanyl-D-alanine -> H+ + Undecaprenyl-diphospho-N-acetylmuramoyl-(N-acetylglucosamine)-L-ala-D-glu-meso-2,6-diaminopimeloyl-D-ala-D-ala + UDP  (cytosol)
   Genes: ERR2221134.contigs.RAST.CDS.1911

33. glutamine synthetase (uaagmda) (GLNSP3), EC 6.3.1.2
   ATP + Ammonium + Undecaprenyl-diphospho-N-acetylmuramoyl-(N-acetylglucosamine)-L-ala-D-glu-meso-2,6-diaminopimeloyl-D-ala-D-ala -> ADP + H+ + phosphate + Undecaprenyl-diphospho-N-acetylmuramoyl-(N-acetylglucosamine)-L-alanyl-D-glutaminyl-meso-2,6-diaminopimeloyl-D-alanyl-D-alanine  (cytosol)
   Genes: ERR2221134.contigs.RAST.CDS.4005

34. Peptidoglycan subunit synthesis (PEPGLY)
   Peptidoglycan polymer (n-1 subunits) + H+ + Undecaprenyl-diphospho-N-acetylmuramoyl-(N-acetylglucosamine)-L-ala-D-glu-meso-2,6-diaminopimeloyl-D-ala-D-ala -> Peptidoglycan polymer (n subunits) + CO2 + Undecaprenyl diphosphate  (cytosol)
   Genes: ERR2221134.contigs.RAST.CDS.3094

35. undecaprenyl-diphosphatase (UDCPDP), EC 3.6.1.27
   H2O + Undecaprenyl diphosphate -> H+ + phosphate + Undecaprenyl phosphate  (cytosol)
   Genes: ERR2221134.contigs.RAST.CDS.181

36. UDP-N-acetylglucosamine:undecaprenylphosphate N-acetylglucosamine -1-phosphate transferase (ACGAMT), EC 2.7.8.33
   UDP-N-acetyl-alpha-D-glucosamine(2-) + Undecaprenyl phosphate -> UMP + Undecaprenyl diphospho N-acetyl-glucosamine  (cytosol)
   Genes: ERR2221134.contigs.RAST.CDS.1461 or ERR2221134.contigs.RAST.CDS.2726

37. phospho-N-acetylmuramoyl-pentapeptide-transferase (gamma-glutamate) (PAPPT2), EC 2.7.8.13
   UDP-N-acetylmuramoyl-L-alanyl-gamma-D-glutamyl-L-lysyl-D-alanyl-D-alanine + Undecaprenyl phosphate -> Undecaprenyl-diphospho-N-acetylmuramoyl-L-alanyl-gamma-D-glutamyl-L-lysyl-D-alanyl-D-alanine + UMP  (cytosol)
   Genes: ERR2221134.contigs.RAST.CDS.1914

38. UDP-N-acetylglucosamine-N-acetylmuramyl-(pentapeptide)pyrophosphoryl-undecaprenol N-acetylglucosamine transferase (UAGPT2), EC 2.4.1.227
   Undecaprenyl-diphospho-N-acetylmuramoyl-L-alanyl-gamma-D-glutamyl-L-lysyl-D-alanyl-D-alanine + UDP-N-acetyl-alpha-D-glucosamine(2-) -> H+ + Undecaprenyl-diphospho-N-acetylmuramoyl-(N-acetylglucosamine)-L-alanyl-gamma-D-glutamyl-L-lysyl-D-alanyl-D-alanine + UDP  (cytosol)
   Genes: ERR2221134.contigs.RAST.CDS.1911

39. glutamine synthetase (uaaGgla) (GLNSP2), EC 6.3.1.2
   ATP + Ammonium + Undecaprenyl-diphospho-N-acetylmuramoyl-(N-acetylglucosamine)-L-alanyl-gamma-D-glutamyl-L-lysyl-D-alanyl-D-alanine -> ADP + H+ + phosphate + Undecaprenyl-diphospho-N-acetylmuramoyl-(N-acetylglucosamine)-L-alanyl-D-isoglutaminyl-L-lysyl-D-alanyl-D-alanine  (cytosol)
   Genes: ERR2221134.contigs.RAST.CDS.4005

40. Undecaprenyl diphosphate synthase (UDCPDPS), EC 2.5.1.31
   Farnesyl diphosphate + 8 Isopentenyl diphosphate -> 8 Diphosphate + Undecaprenyl diphosphate  (cytosol)
   Genes: ERR2221134.contigs.RAST.CDS.1761 or ERR2221134.contigs.RAST.CDS.3562